Organism: Aquamicrobium lusatiense. Proteins placed by automatic annotation (unreviewed entries).

Sub-pathway: glutaryl-CoA from L-lysine
Step 6 of 6: dihydrolipoyllysine-residue succinyltransferase (EC 2.3.1.61). Genes: HNR59_000282 (A0A7W9VUE7)
  N(6)-[(R)-dihydrolipoyl]-L-lysyl-[protein] + succinyl-CoA = N(6)-[(R)-S(8)-succinyldihydrolipoyl]-L-lysyl-[protein] + CoA [RHEA:15213]

Pathway: L-lysine degradation via saccharopine pathway (amino-acid degradation) in Aquamicrobium lusatiense.
